# Ubiquinone and other terpenoid-quinone biosynthesis - Streptomyces profundus
KEGG pathway sprf00130
Organism: Streptomyces profundus (Prokaryotes > Bacteria > Actinomycetota > Streptomyces)
The steps and any description are KEGG's general ones. This genome's genes are matched to them by orthology.
Class: Metabolism > Metabolism of cofactors and vitamins

Ubiquinone (UQ), also called coenzyme Q, and plastoquinone (PQ) are electron carriers in oxidative phosphorylation and photosynthesis, respectively. The quinoid nucleus of ubiquinone is derived from the shikimate pathway; 4-hydroxybenzoate is directly formed from chorismate in bacteria, while it can be formed from either chorismate or tyrosine in yeast. The following biosynthesis of terpenoid moiety involves reactions of prenylation, decarboxylation, and three hydroxylations alternating with three methylations. The order of these reactions are somewhat different between bacteria and yeast. Phylloquinone (vitamin K1), menaquinone (vitamin K2), and tocopherol (vitamin E) are fat-soluble vitamins. Phylloquinone is a compound present in all photosynthetic plants serving as a cofactor for photosystem I-mediated electron transport. Menaquinone is an obligatory component of the electron-transfer pathway in bacteria.

Menaquinone biosynthesis, futalosine pathway (module M00930, complete in this genome):
1. Chorismate => 3-[(1-Carboxyvinyl)oxy]benzoate. Chorismate <=> 3-[(1-Carboxyvinyl)oxy]benzoate + H2O (R10666, EC 4.2.1.151). Catalysed by chorismate dehydratase: K4G22_16955.
2. 3-[(1-Carboxyvinyl)oxy]benzoate => 6-Amino-6-deoxyfutalosine. S-Adenosyl-L-methionine + 3-[(1-Carboxyvinyl)oxy]benzoate + H2O <=> 6-Amino-6-deoxyfutalosine + L-Methionine + HCO3- (R10667, EC 2.5.1.120). Catalysed by aminodeoxyfutalosine synthase: mqnE (K4G22_16925).
3. 6-Amino-6-deoxyfutalosine => Futalosine. 6-Amino-6-deoxyfutalosine + H2O <=> Futalosine + Ammonia (R10695, EC 3.5.4.40). Catalysed by aminodeoxyfutalosine deaminase: K4G22_24115.
4. Futalosine => Dehypoxanthine futalosine. Futalosine + H2O <=> Dehypoxanthine futalosine + Hypoxanthine (R08587, EC 3.2.2.26). Catalysed by futalosine hydrolase: K4G22_17295.
5. Dehypoxanthine futalosine => Cyclic dehypoxanthine futalosine. Dehypoxanthine futalosine + S-Adenosyl-L-methionine <=> Cyclic dehypoxanthine futalosine + 5'-Deoxyadenosine + L-Methionine (R08588, EC 1.21.98.1). Catalysed by cyclic dehypoxanthinyl futalosine synthase: mqnC (K4G22_16975).
6. Cyclic dehypoxanthine futalosine => 1,4-Dihydroxy-6-naphthoate. Cyclic dehypoxanthine futalosine <=> 1,4-Dihydroxy-6-naphthoate + Glycerone (R08589, EC 4.1.99.29). Catalysed by 5,8-dihydroxy-2-naphthoate synthase: K4G22_17290.

Further reactions:
4-Hydroxybenzoate + all-trans-Polyprenyl diphosphate => 4-Hydroxy-3-polyprenylbenzoate. all-trans-Polyprenyl diphosphate + 4-Hydroxybenzoate <=> 4-Hydroxy-3-polyprenylbenzoate + Diphosphate (R05000, EC 2.5.1.39). Catalysed by 4-hydroxybenzoate polyprenyltransferase: K4G22_12455.
2-Methoxy-6-all-trans-polyprenyl-1,4-benzoquinol => 5-Methoxy-2-methyl-3-(all-trans-polyprenyl)benzene-1,4-diol. S-Adenosyl-L-methionine + 2-Methoxy-6-all-trans-polyprenyl-1,4-benzoquinol <=> S-Adenosyl-L-homocysteine + 5-Methoxy-2-methyl-3-(all-trans-polyprenyl)benzene-1,4-diol (R09737, EC 2.1.1.201). Catalysed by demethylmenaquinone methyltransferase / 2-methoxy-6-polyprenyl-1,4-benzoquinol methylase: K4G22_11650.
Demethylmenaquinol => Menaquinol. Demethylmenaquinol + S-Adenosyl-L-methionine <=> Menaquinol + S-Adenosyl-L-homocysteine (R09736, EC 2.1.1.163). Catalysed by demethylmenaquinone methyltransferase / 2-methoxy-6-polyprenyl-1,4-benzoquinol methylase: K4G22_11650.
4-Hydroxy-3-polyprenylbenzoate => 2-Polyprenylphenol. 2-Polyprenylphenol + CO2 <=> 4-Hydroxy-3-polyprenylbenzoate (R04985, EC 4.1.1.98). Catalysed by 4-hydroxy-3-polyprenylbenzoate decarboxylase: K4G22_12460; flavin prenyltransferase: K4G22_16915, K4G22_20410.
Phylloquinone => Phylloquinol. Phylloquinone + NADH + H+ <=> Phylloquinol + NAD+ (R03816, EC 1.6.5.2). Catalysed by NAD(P)H dehydrogenase (quinone): K4G22_25870; NAD(P)H dehydrogenase (quinone): wrbA (K4G22_03345), wrbA (K4G22_13830); NAD(P)H dehydrogenase (quinone): K4G22_06100.
Menaquinone => Menaquinol. Menaquinone + H+ + NADH <=> Menaquinol + NAD+ (R02964, EC 1.6.5.2). Catalysed by NAD(P)H dehydrogenase (quinone): K4G22_25870; NAD(P)H dehydrogenase (quinone): wrbA; NAD(P)H dehydrogenase (quinone): K4G22_06100.
3-(4-Hydroxyphenyl)pyruvate => Homogentisate. 3-(4-Hydroxyphenyl)pyruvate + Oxygen <=> Homogentisate + CO2 (R02521, EC 1.13.11.27). Catalysed by 4-hydroxyphenylpyruvate dioxygenase: hppD (K4G22_19270).
2-Polyprenyl-6-methoxy-1,4-benzoquinone + S-Adenosyl-L-methionine <=> 2-Polyprenyl-3-methyl-6-methoxy-1,4-benzoquinone + S-Adenosyl-L-homocysteine (R08774). Catalysed by demethylmenaquinone methyltransferase / 2-methoxy-6-polyprenyl-1,4-benzoquinol methylase: K4G22_11650.

Modules complete in this genome:
Menaquinone biosynthesis, futalosine pathway (M00930)
